DNA replication in Cerasibacillus terrae

Class: Genetic information processing. Proteins placed by automatic annotation (unreviewed entries).

Member: ribonucleoside-diphosphate reductase (EC 1.17.4.1). Genes: FHP05_05900 (A0A5C8NWY8), FHP05_03850 (A0A5C8NYZ9), FHP05_03860 (A0A5C8NZH6)
  a 2'-deoxyribonucleoside 5'-diphosphate + [thioredoxin]-disulfide + H2O = a ribonucleoside 5'-diphosphate + [thioredoxin]-dithiol [RHEA:23252]
